Pathway: Calcium signaling pathway - Pempheris klunzingeri
KEGG pathway pklu04020
Organism: Pempheris klunzingeri (Eukaryotes > Animals > Fishes > other Teleostei)
Projected from a reference pathway through KEGG orthologs, so not all of it need apply to this organism.
Only part of this genome's gene assignments is listed here.
Class: Environmental Information Processing > Signal transduction

Ca2+ that enters the cell from the outside is a principal source of signal Ca2+. Entry of Ca2+ is driven by the presence of a large electrochemical gradient across the plasma membrane. Cells use this external source of signal Ca2+ by activating various entry channels with widely different properties. The voltage-operated channels (VOCs) are found in excitable cells and generate the rapid Ca2+ fluxes that control fast cellular processes. There are many other Ca2+-entry channels, such as the receptor-operated channels (ROCs), for example the NMDA (N-methyl-D-aspartate) receptors (NMDARs) that respond to glutamate. There also are second-messenger-operated channels (SMOCs) and store-operated channels (SOCs). The other principal source of Ca2+ for signalling is the internal stores that are located primarily in the endoplasmic/sarcoplasmic reticulum (ER/SR), in which inositol-1,4,5-trisphosphate receptors (IP3Rs) or ryanodine receptors (RYRs) regulate the release of Ca2+. The principal activator of these channels is Ca2+ itself and this process of Ca2+-induced Ca2+ release is central to the mechanism of Ca2+ signalling. Various second messengers or modulators also control the release of Ca2+. IP3, which is generated by pathways using different isoforms of phospholipase C (PLCbeta, delta, epsilon, gamma and zeta), regulates the IP3Rs. Cyclic ADP-ribose (cADPR) releases Ca2+ via RYRs. Nicotinic acid adenine dinucleotide phosphate (NAADP) may activate a distinct Ca2+ release mechanism on separate acidic Ca2+ stores. Ca2+ release via the NAADP-sensitive mechanism may also feedback onto either RYRs or IP3Rs. cADPR and NAADP are generated by CD38. This enzyme might be sensitive to the cellular metabolism, as ATP and NADH inhibit it. The influx of Ca2+ from the environment or release from internal stores causes a very rapid and dramatic increase in cytoplasmic calcium concentration, which has been widely exploited for signal transduction. Some proteins, such as troponin C (TnC) involved in muscle contraction, directly bind to and sense Ca2+. However, in other cases Ca2+ is sensed through intermediate calcium sensors such as calmodulin (CALM).

Interactions and regulation (reference wiring, genes placed by orthology)
- Key: -> activation, -| inhibition, => induced expression, =| repressed expression, --- binding, -+- dissociation, ..> indirect effect, -/- lost interaction, ... state change.
- slc8a2b group (slc8a2b, slc8a1b, slc8a3, slc8a2a, slc8a1a, 139212850 [SLC8A], 139222976 [SLC8A]) is linked to Sodium cation and Calcium cation (relation type not given)
- Calcium cation is linked to plcd4b group (plcd4b, plcd3a, plcd1a, plcd4a, 139214708 [PLCD], 139219741 [PLCD]) and mcu (relation type not given)
- plcd4b group is linked to itpr1b/itpr2/139218084 [ITPR1] via D-myo-Inositol 1,4,5-trisphosphate
- plcd4b group is linked to prkcab/prkcaa/prkcg via Diacylglycerol
- itpr1b/itpr2/139218084 [ITPR1] is linked to Calcium cation (relation type not given)
- prkcab/prkcaa/prkcg is linked to Calcium cation (relation type not given)
- chrm3b group (chrm3b, chrm3a, chrm5a, chrm5b, adrb1, adrb2a, drd1a, drd1b, hrh2a, hrh2b, htr5ab, htr6, htr7c, adora2aa, adora2ab, adora2b, 139213227 [ADRB2], 139198978 [DRD1], 139211019 [HTR7], 139204674 [ADORA2A]) -> gnas/139211865 [GNAS]
- gnas/139211865 [GNAS] -> adcy2a group (adcy2a, adcy2b, adcy3a, adcy7, adcy8, adcy9a, 139217957 [ADCY3], 139217467 [ADCY8], 139216226 [ADCY9])
- adcy2a group is linked to prkacba group (prkacba, prkacbb, prkacaa, prkacab) via 3',5'-Cyclic AMP
- prkacba group -| 139223809 [PLN] (phosphorylation)
- 139223809 [PLN] -| atp2a3 group (atp2a3, atp2a1, atp2a2b, atp2a1l, 139199448 [ATP2A], 139204328 [ATP2A])
- atp2a3 group is linked to Calcium cation (relation type not given)
- atp2b2 group (atp2b2, atp2b3b, atp2b1a, 139201145 [ATP2B], 139218566 [ATP2B]) is linked to Calcium cation (relation type not given)
- stim1a group (stim1a, stim2b, 139212819 [STIM1], 139198985 [STIM2]) -> orai1b/orai2/139204066 [ORAI1]
- orai1b/orai2/139204066 [ORAI1] is linked to Calcium cation (relation type not given)
- 139200402 [SLN] -| atp2a3 group
- The complex of vdac1 group (vdac1, vdac2, vdac3, 139219773 [VDAC2], 139218727 [VDAC3]) + ppifa/139220413 [PPIF] + slc25a5/slc25a4/139212769 [SLC25A4S] is linked to Calcium cation (relation type not given)
- tnnc2.2/139209182 [TNNC2] is linked to Calcium cation (relation type not given)
- cacna1c group (cacna1c, cacna1db, cacna1da, cacna1fa, 139225482 [CACNA1F], 139209569 [CACNA1S]) is linked to Calcium cation (relation type not given)
- cacna1c group -> ryr1b group (ryr1b, ryr2b, ryr2a, ryr3, 139213044 [RYR1], 139211790 [RYR3])
- ryr1b group is linked to Calcium cation (relation type not given)
- cacna1ab group (cacna1ab, cacna1aa, cacna1ba, cacna1bb) is linked to Calcium cation (relation type not given)
- cacna1g group (cacna1g, cacna1ha, cacna1ia, 139212010 [CACNA1H], 139220164 [CACNA1H], 139222893 [CACNA1I]) is linked to Calcium cation (relation type not given)
- grin1b group (grin1b, grin1a, grin2aa, grin2ca, grin3bb, grin3ba, p2rx2, p2rx3b, p2rx3a, p2rx4b, p2rx5, p2rx7, 139219783 [GRIN2C], 139215780 [GRIN2D], 139199931 [P2RX5]) is linked to Calcium cation (relation type not given)
- phkg1a group (phkg1a, phkg2, phkb, phka2, phka1a) --- calm3a group (calm3a, calml4a, calm2a, calm1a, calm1b, 139201141 [CALM], 139207413 [CALM])
- calm3a group -> mylk4b group (mylk4b, mylka, mylk4a, mylk5, 139225243 [MYLK]); pde1cb/pde1ca/139215428 [PDE1]; adcy3a group (adcy3a, adcy8, 139217957 [ADCY3], 139217467 [ADCY8])
- calm3a group is linked to Calcium cation (relation type not given)
- calm3a group --- nos1
- ppp3cca group (ppp3cca, ppp3cb, ppp3ca, ppp3ccb, ppp3r1b, 139222512 [PPP3C], 139210912 [PPP3R]) --- calm3a group
- ppp3cca group -> nfatc1 group (nfatc1, nfatc2a, nfatc3b, nfatc3a, nfatc4, 139205299 [NFATC1], 139219116 [NFATC2]) (dephosphorylation)
- camk1db group (camk1db, camk1gb, camk1a, camk1b, camk1da, 139209785 [CAMK1], 139220386 [CAMK2], 139203005 [CAMK4]) --- calm3a group
- egf group (egf, pdgfab, pdgfba, pdgfd, pdgfc, fgf1a, fgf22, fgf4, fgf17, fgf10b, fgf5, fgf7, fgf3, fgf24, fgf18a, fgf20b, fgf16, fgf9, fgf8a, fgf10a, fgf8b, fgf23, vegfaa, vegfba, vegfab, vegfc, vegfd, ngfa, ngfb, hgfb, mst1, 139199161 [PDGFA], 139212953 [FGF1], 139199162 [FGF], 139201411 [FGF], 139207376 [FGF], 139221789 [FGF], 139201931 [FGF23], 139223566 [VEGFC_D], 139221888 [HGF]) -> egfra group (egfra, erbb2, erbb3a, erbb3b, pdgfra, pdgfrb, fgfr1a, fgfr1b, fgfr2, fgfr3, fgfr4, kdrl, flt1, flt4, kdr, ntrk1, ntrk2a, ntrk2b, ntrk3b, met, mst1rb, ret, 139220929 [EGFR], 139224737 [PDGFRB], 139200373 [FGFR2], 139201027 [NTRK3], 139208740 [MST1R])
- egfra group -> plcg1/plcg2/139202364 [PLCG1]
- plcg1/plcg2/139202364 [PLCG1] is linked to itpr1b/itpr2/139218084 [ITPR1] via D-myo-Inositol 1,4,5-trisphosphate
- plcg1/plcg2/139202364 [PLCG1] is linked to prkcab/prkcaa/prkcg via Diacylglycerol
- plcb1 group (plcb1, plcb2, plcb1l, plcb3, 139217519 [PLCB]) is linked to itpr1b/itpr2/139218084 [ITPR1] via D-myo-Inositol 1,4,5-trisphosphate
- plcb1 group is linked to prkcab/prkcaa/prkcg via Diacylglycerol
- plce1 is linked to itpr1b/itpr2/139218084 [ITPR1] via D-myo-Inositol 1,4,5-trisphosphate
- plce1 is linked to prkcab/prkcaa/prkcg via Diacylglycerol
- plce1 is linked to 3',5'-Cyclic AMP (relation type not given)
- 139201521 [PLCZ] is linked to itpr1b/itpr2/139218084 [ITPR1] via D-myo-Inositol 1,4,5-trisphosphate
- 139201521 [PLCZ] is linked to prkcab/prkcaa/prkcg via Diacylglycerol
- ptk2bb/139223753 [PTK2B] is linked to Calcium cation (relation type not given)
- 139221252 [CD38]/139221290 [CD38] is linked to ryr1b group via Cyclic ADP-ribose
- 139221252 [CD38]/139221290 [CD38] is linked to ATP and NADH (relation type not given)
- 139221252 [CD38]/139221290 [CD38] is linked to tpcn1/tpcn2 via Nicotinic acid adenine dinucleotide phosphate
- tpcn1/tpcn2 is linked to Calcium cation (relation type not given)
- 1-Phosphatidyl-1D-myo-inositol 3,5-bisphosphate is linked to tpcn1/tpcn2 and mcoln1a/mcoln1b/mcoln2 (relation type not given)
- mcoln1a/mcoln1b/mcoln2 is linked to Calcium cation (relation type not given)
- itpkcb group (itpkcb, itpka, itpkb, 139207231 [ITPK]) is linked to Calcium cation (relation type not given)

Genes
- phkg1a (139200403): phosphorylase kinase gamma subunit [K00871; EC 2.7.11.19]
- phkg2 (139219439): phosphorylase kinase gamma subunit [K00871; EC 2.7.11.19]
- mylk4b (139202918): myosin-light-chain kinase [K00907; EC 2.7.11.18]
- mylka (139208036): myosin-light-chain kinase [K00907; EC 2.7.11.18]
- mylk4a (139214853): myosin-light-chain kinase [K00907; EC 2.7.11.18]
- mylk5 (139217382): myosin-light-chain kinase [K00907; EC 2.7.11.18]
- 139225243: myosin-light-chain kinase [K00907; EC 2.7.11.18]
- itpkcb (139199791): 1D-myo-inositol-triphosphate 3-kinase [K00911; EC 2.7.1.127]
- 139207231: 1D-myo-inositol-triphosphate 3-kinase [K00911; EC 2.7.1.127]
- itpka (139211713): 1D-myo-inositol-triphosphate 3-kinase [K00911; EC 2.7.1.127]
- itpkb (139217893): 1D-myo-inositol-triphosphate 3-kinase [K00911; EC 2.7.1.127]
- 139202364: phosphatidylinositol phospholipase C, gamma-1 [K01116; EC 3.1.4.11]
- plcg1 (139209471): phosphatidylinositol phospholipase C, gamma-1 [K01116; EC 3.1.4.11]
- 139221252: ADP-ribosyl cyclase/cyclic ADP-ribose hydrolase 1-like isoform X1 [K01242; EC 3.2.2.6, 2.4.99.20]
- 139221290: ADP-ribosyl cyclase/cyclic ADP-ribose hydrolase 1-like [K01242; EC 3.2.2.6, 2.4.99.20]
- calm3a (139199705): calmodulin [K02183]
- 139201141: calmodulin [K02183]
- calml4a (139203115): calmodulin [K02183]
- 139207413: calmodulin [K02183]
- calm2a (139210529): calmodulin [K02183]
- calm1a (139212189): calmodulin [K02183]
- calm1b (139217570): calmodulin [K02183]
- ngfa (139210079): nerve growth factor, beta [K02582]
- ngfb (139218769): nerve growth factor, beta [K02582]
- prkcab (139216198): classical protein kinase C alpha type [K02677; EC 2.7.11.13]
- prkcaa (139222487): classical protein kinase C alpha type [K02677; EC 2.7.11.13]
- ntrk1 (139205278): neurotrophic tyrosine kinase receptor type 1 [K03176; EC 2.7.10.1]
- f2r (139204383): coagulation factor II (thrombin) receptor [K03914]
- 139218976: coagulation factor II (thrombin) receptor [K03914]
- 139211986: B2 bradykinin receptor-like [K03916]
- chrm3b (139220225): muscarinic acetylcholine receptor M1 [K04129]
- 139201101: muscarinic acetylcholine receptor M2 [K04130]
- chrm2a (139221990): muscarinic acetylcholine receptor M2 [K04130]
- chrm3a (139210615): muscarinic acetylcholine receptor M3 [K04131]
- chrm5a (139212168): muscarinic acetylcholine receptor M5 [K04133]
- chrm5b (139217490): muscarinic acetylcholine receptor M5 [K04133]
- adra1aa (139204248): adrenergic receptor alpha-1A [K04135]
- adra1ab (139219037): adrenergic receptor alpha-1A [K04135]
- adra1d (139198625): adrenergic receptor alpha-1D [K04137]
- adrb1 (139220047): adrenergic receptor beta-1 [K04141]
- adrb2a (139207195): adrenergic receptor beta-2 [K04142]
- 139213227: adrenergic receptor beta-2 [K04142]
- 139198978: dopamine receptor D1 [K04144]
- drd1a (139207279): dopamine receptor D1 [K04144]
- drd1b (139213170): dopamine receptor D1 [K04144]
- hrh1 (139213225): histamine receptor H1 [K04149]
- hrh2a (139207241): histamine receptor H2 [K04150]
- hrh2b (139213294): histamine receptor H2 [K04150]
- htr2b (139202913): 5-hydroxytryptamine receptor 2 [K04157]
- htr2aa (139208754): 5-hydroxytryptamine receptor 2 [K04157]
- htr2cl1 (139222909): 5-hydroxytryptamine receptor 2 [K04157]
- htr5ab (139221263): 5-hydroxytryptamine receptor 5 [K04161]
- htr6 (139210240): 5-hydroxytryptamine receptor 6 [K04162]
- htr7c (139203983): 5-hydroxytryptamine receptor 7 [K04163]
- 139211019: 5-hydroxytryptamine receptor 7 [K04163]
- agtr1b (139221028): angiotensin II receptor type 1 [K04166]
- cckbrb (139208717): cholecystokinin A receptor [K04194]
- cckar (139222827): cholecystokinin A receptor [K04194]
- cckbra (139223782): cholecystokinin A receptor [K04194]
- ednraa (139198879): endothelin receptor type A [K04197]
- 139223207: endothelin receptor type A [K04197]
- ntsr1 (139210276): neurotensin receptor 1 [K04211]
- tacr1a (139203941): tachykinin receptor 1 [K04222]
- tacr1b (139219177): tachykinin receptor 1 [K04222]
- avpr1aa (139201591): arginine vasopressin receptor 1A [K04226]
- 139221704: arginine vasopressin receptor 1A [K04226]
- oxtrb (139208557): oxytocin receptor [K04229]
- oxtra (139211154): oxytocin receptor [K04229]
- 139210465: lutropin-choriogonadotropic hormone receptor [K04248]
- lhcgr (139211277): lutropin-choriogonadotropic hormone receptor [K04248]
- 139198852: prostaglandin E receptor 1 [K04258]
- 139216954: prostaglandin E receptor 1 [K04258]
- ptger1c (139217161): prostaglandin E receptor 1 [K04258]
- ptger3 (139202725): prostaglandin E receptor 3 [K04260]
- ptgfr (139202384): prostaglandin F receptor [K04262]
- tbxa2r (139202866): thromboxane A2 receptor [K04264]
- adora2aa (139204403): adenosine receptor A2a [K04266]
- 139204674: adenosine receptor A2a [K04266]
- adora2ab (139218814): adenosine receptor A2a [K04266]
- adora2b (139212835): adenosine receptor A2b [K04267]
- ptafr (139212367): platelet-activating factor receptor [K04279]
- trhra (139204797): thyrotropin-releasing hormone receptor [K04282]
- 139210015: thyrotropin-releasing hormone receptor [K04282]
- trhrb (139215684): thyrotropin-releasing hormone receptor [K04282]
- ltb4r2b (139214336): leukotriene B4 receptor 2 [K04297]
- cysltr1 (139207217): cysteinyl leukotriene receptor 1 [K04322]
- 139223301: cysteinyl leukotriene receptor 1 [K04322]
- cacna1ab (139199431): voltage-dependent calcium channel P/Q type alpha-1A [K04344]
- cacna1aa (139216659): voltage-dependent calcium channel P/Q type alpha-1A [K04344]
- prkacba (139202266): protein kinase A [K04345; EC 2.7.11.11]
- prkacbb (139214020): protein kinase A [K04345; EC 2.7.11.11]
- prkacaa (139216185): protein kinase A [K04345; EC 2.7.11.11]
- prkacab (139224014): protein kinase A [K04345; EC 2.7.11.11]
- ppp3cca (139203685): serine/threonine-protein phosphatase 2B catalytic subunit [K04348; EC 3.1.3.16]
- ppp3cb (139206854): serine/threonine-protein phosphatase 2B catalytic subunit [K04348; EC 3.1.3.16]
- ppp3ca (139212901): serine/threonine-protein phosphatase 2B catalytic subunit [K04348; EC 3.1.3.16]
- ppp3ccb (139218645): serine/threonine-protein phosphatase 2B catalytic subunit [K04348; EC 3.1.3.16]
- 139222512: serine/threonine-protein phosphatase 2B catalytic subunit [K04348; EC 3.1.3.16]
- egf (139207445): epidermal growth factor [K04357]
- 139199162: fibroblast growth factor [K04358]
- 139201411: fibroblast growth factor [K04358]
- fgf22 (139202952): fibroblast growth factor [K04358]
- fgf4 (139203467): fibroblast growth factor [K04358]
- fgf17 (139203966): fibroblast growth factor [K04358]
- fgf10b (139204277): fibroblast growth factor [K04358]
- fgf5 (139204483): fibroblast growth factor [K04358]
- fgf7 (139204743): fibroblast growth factor [K04358]
- fgf3 (139205131): fibroblast growth factor [K04358]
- fgf24 (139206963): fibroblast growth factor [K04358]
- fgf18a (139207157): fibroblast growth factor [K04358]
- fgf20b (139207160): fibroblast growth factor [K04358]
- fgf16 (139207278): fibroblast growth factor [K04358]
- 139207376: fibroblast growth factor [K04358]
- fgf9 (139208603): fibroblast growth factor [K04358]
- fgf8a (139210825): fibroblast growth factor [K04358]
- fgf10a (139218985): fibroblast growth factor [K04358]
- 139221789: fibroblast growth factor [K04358]
- fgf8b (139225641): fibroblast growth factor [K04358]
- 139199161: platelet-derived growth factor subunit A [K04359]
- pdgfab (139216737): platelet-derived growth factor subunit A [K04359]
- ntrk2a (139203674): neurotrophic tyrosine kinase receptor type 2 [K04360; EC 2.7.10.1]
- ntrk2b (139218830): neurotrophic tyrosine kinase receptor type 2 [K04360; EC 2.7.10.1]
- egfra (139213746): epidermal growth factor receptor [K04361; EC 2.7.10.1]
- 139220929: epidermal growth factor receptor [K04361; EC 2.7.10.1]
- fgfr1a (139204038): fibroblast growth factor receptor 1 [K04362; EC 2.7.10.1]
- fgfr1b (139218453): fibroblast growth factor receptor 1 [K04362; EC 2.7.10.1]
- pdgfra (139202430): platelet-derived growth factor receptor alpha [K04363; EC 2.7.10.1]
- 139205299: nuclear factor of activated T-cells, cytoplasmic 1 [K04446]
- nfatc1 (139215810): nuclear factor of activated T-cells, cytoplasmic 1 [K04446]
- 139220386: calcium/calmodulin-dependent protein kinase type II subunit gamma-like isoform X1 [K04515; EC 2.7.11.17]
- grm5b (139199636): metabotropic glutamate receptor 5 [K04604]
- grm5a (139212607): metabotropic glutamate receptor 5 [K04604]
- gnas (139209363): guanine nucleotide-binding protein G(s) subunit alpha [K04632]
- 139211865: guanine nucleotide-binding protein G(s) subunit alpha [K04632]
- cacna1ba (139203660): voltage-dependent calcium channel N type alpha-1B [K04849]
- cacna1bb (139218672): voltage-dependent calcium channel N type alpha-1B [K04849]
- cacna1c (139221871): voltage-dependent calcium channel L type alpha-1C [K04850]
- cacna1db (139209937): voltage-dependent calcium channel L type alpha-1D [K04851]
- cacna1da (139212853): voltage-dependent calcium channel L type alpha-1D [K04851]
- cacna1fa (139209424): voltage-dependent calcium channel L type alpha-1F [K04853]
- 139225482: voltage-dependent calcium channel L type alpha-1F [K04853]
- cacna1g (139220394): voltage-dependent calcium channel T type alpha-1G [K04854]
- 139212010: voltage-dependent calcium channel T type alpha-1H [K04855]
- cacna1ha (139217367): voltage-dependent calcium channel T type alpha-1H [K04855]
- 139220164: voltage-dependent calcium channel T type alpha-1H [K04855]
- cacna1ia (139216151): voltage-dependent calcium channel T type alpha-1I [K04856]
- 139222893: voltage-dependent calcium channel T type alpha-1I [K04856]
- 139209569: voltage-dependent calcium channel L type alpha-1S [K04857]
- itpr1b (139210547): inositol 1,4,5-triphosphate receptor type 1 [K04958]
- 139218084: inositol 1,4,5-triphosphate receptor type 1 [K04958]
- itpr2 (139202029): inositol 1,4,5-triphosphate receptor type 2 [K04959]
- ryr1b (139199637): ryanodine receptor 1 [K04961]
- 139213044: ryanodine receptor 1 [K04961]
- ryr2b (139210564): ryanodine receptor 2 [K04962]
- ryr2a (139220226): ryanodine receptor 2 [K04962]
- 139211790: ryanodine receptor 3 [K04963]
- ryr3 (139217489): ryanodine receptor 3 [K04963]
- mcoln1a (139199088): mucolipin 1 [K04992]
- mcoln1b (139216607): mucolipin 1 [K04992]
- mcoln2 (139202875): mucolipin 2 [K04993]
- erbb2 (139219400): receptor tyrosine-protein kinase erbB-2 [K05083; EC 2.7.10.1]
- erbb3a (139207729): receptor tyrosine-protein kinase erbB-3 [K05084; EC 2.7.10.1]
- erbb3b (139210346): receptor tyrosine-protein kinase erbB-3 [K05084; EC 2.7.10.1]
- pdgfrb (139207289): platelet-derived growth factor receptor beta [K05089; EC 2.7.10.1]
- 139224737: platelet-derived growth factor receptor beta [K05089; EC 2.7.10.1]
- 139200373: fibroblast growth factor receptor 2 [K05093; EC 2.7.10.1]
- fgfr2 (139210816): fibroblast growth factor receptor 2 [K05093; EC 2.7.10.1]
- fgfr3 (139211555): fibroblast growth factor receptor 3 [K05094; EC 2.7.10.1]
- fgfr4 (139212623): fibroblast growth factor receptor 4 [K05095; EC 2.7.10.1]
- kdrl (139206973): FMS-like tyrosine kinase 1 [K05096; EC 2.7.10.1]
- flt1 (139221055): FMS-like tyrosine kinase 1 [K05096; EC 2.7.10.1]
- flt4 (139206861): FMS-like tyrosine kinase 4 [K05097; EC 2.7.10.1]
- kdr (139202594): kinase insert domain protein receptor [K05098; EC 2.7.10.1]
- met (139200990): proto-oncogene tyrosine-protein kinase Met [K05099; EC 2.7.10.1]
- 139208740: macrophage-stimulating 1 receptor [K05100; EC 2.7.10.1]
- mst1rb (139211771): macrophage-stimulating 1 receptor [K05100; EC 2.7.10.1]
- ntrk3b (139199838): neurotrophic tyrosine kinase, receptor type 3 [K05101; EC 2.7.10.1]
- 139201027: neurotrophic tyrosine kinase, receptor type 3 [K05101; EC 2.7.10.1]
- ret (139210841): proto-oncogene tyrosine-protein kinase Ret [K05126; EC 2.7.10.1]
- grin1b (139203951): glutamate receptor ionotropic, NMDA 1 [K05208]
- grin1a (139218601): glutamate receptor ionotropic, NMDA 1 [K05208]
- grin2aa (139216201): glutamate receptor ionotropic, NMDA 2A [K05209]
- grin2ca (139216778): glutamate receptor ionotropic, NMDA 2C [K05211]
- 139219783: glutamate receptor ionotropic, NMDA 2C [K05211]
- 139215780: glutamate receptor ionotropic, NMDA 2D-like [K05212]
- grin3bb (139203287): glutamate receptor ionotropic, NMDA 3B [K05214]
- grin3ba (139212074): glutamate receptor ionotropic, NMDA 3B [K05214]
- p2rx2 (139204185): P2X purinoceptor 2 [K05216]
- p2rx3b (139198794): P2X purinoceptor 3 [K05217]
- p2rx3a (139206721): P2X purinoceptor 3 [K05217]
- p2rx4b (139204128): P2X purinoceptor 4 [K05218]
- 139199931: P2X purinoceptor 5 [K05219]
- p2rx5 (139212814): P2X purinoceptor 5 [K05219]
- p2rx7 (139203807): P2X purinoceptor 7 [K05220]
- vegfaa (139205488): vascular endothelial growth factor A [K05448]
- vegfba (139207484): vascular endothelial growth factor A [K05448]
- vegfab (139217533): vascular endothelial growth factor A [K05448]
- vegfc (139199141): vascular endothelial growth factor C/D [K05449]
- vegfd (139205085): vascular endothelial growth factor C/D [K05449]
- 139223566: vascular endothelial growth factor C/D [K05449]
- pdgfd (139200436): platelet derived growth factor C/D [K05450]
- pdgfc (139207291): platelet derived growth factor C/D [K05450]
- hgfb (139201448): hepatocyte growth factor [K05460]
- 139221888: hepatocyte growth factor [K05460]
- slc8a2b (139199686): solute carrier family 8 (sodium/calcium exchanger) [K05849]
- slc8a1b (139210607): solute carrier family 8 (sodium/calcium exchanger) [K05849]
- slc8a3 (139211716): solute carrier family 8 (sodium/calcium exchanger) [K05849]
- slc8a2a (139212756): solute carrier family 8 (sodium/calcium exchanger) [K05849]
- 139212850: solute carrier family 8 (sodium/calcium exchanger) [K05849]
- 139222976: solute carrier family 8 (sodium/calcium exchanger) [K05849]
- slc8a1a (139225627): solute carrier family 8 (sodium/calcium exchanger) [K05849]
- 139201145: P-type Ca2+ transporter type 2B [K05850; EC 7.2.2.10]
- atp2b2 (139207944): P-type Ca2+ transporter type 2B [K05850; EC 7.2.2.10]
- atp2b3b (139210096): P-type Ca2+ transporter type 2B [K05850; EC 7.2.2.10]
- 139218566: P-type Ca2+ transporter type 2B [K05850; EC 7.2.2.10]
- atp2b1a (139222203): P-type Ca2+ transporter type 2B [K05850; EC 7.2.2.10]
- 139223809: phospholamban [K05852]
- 139199448: P-type Ca2+ transporter type 2A [K05853; EC 7.2.2.10]
- 139204328: P-type Ca2+ transporter type 2A [K05853; EC 7.2.2.10]
- atp2a3 (139212691): P-type Ca2+ transporter type 2A [K05853; EC 7.2.2.10]
- atp2a1 (139216395): P-type Ca2+ transporter type 2A [K05853; EC 7.2.2.10]
- atp2a2b (139219345): P-type Ca2+ transporter type 2A [K05853; EC 7.2.2.10]
- atp2a1l (139219543): P-type Ca2+ transporter type 2A [K05853; EC 7.2.2.10]
- plcd4b (139208185): phosphatidylinositol phospholipase C, delta [K05857; EC 3.1.4.11]
- 139214708: phosphatidylinositol phospholipase C, delta [K05857; EC 3.1.4.11]
- plcd3a (139216273): phosphatidylinositol phospholipase C, delta [K05857; EC 3.1.4.11]
- 139219741: phosphatidylinositol phospholipase C, delta [K05857; EC 3.1.4.11]
- plcd1a (139220747): phosphatidylinositol phospholipase C, delta [K05857; EC 3.1.4.11]
- plcd4a (139223543): phosphatidylinositol phospholipase C, delta [K05857; EC 3.1.4.11]
- plcb1 (139210573): phosphatidylinositol phospholipase C, beta [K05858; EC 3.1.4.11]
- plcb2 (139211962): phosphatidylinositol phospholipase C, beta [K05858; EC 3.1.4.11]
- plcb1l (139217518): phosphatidylinositol phospholipase C, beta [K05858; EC 3.1.4.11]
- 139217519: phosphatidylinositol phospholipase C, beta [K05858; EC 3.1.4.11]
- plcb3 (139222975): phosphatidylinositol phospholipase C, beta [K05858; EC 3.1.4.11]
- plcg2 (139201047): phosphatidylinositol phospholipase C, gamma-2 [K05859; EC 3.1.4.11]
- plce1 (139219983): phosphatidylinositol phospholipase C, epsilon [K05860; EC 3.1.4.11]
- 139201521: phosphatidylinositol phospholipase C, zeta [K05861; EC 3.1.4.11]
- vdac1 (139212892): voltage-dependent anion channel protein 1 [K05862]
- slc25a5 (139206896): solute carrier family 25 (mitochondrial adenine nucleotide translocator), member 4/5/6/31 [K05863]
- 139212769: solute carrier family 25 (mitochondrial adenine nucleotide translocator), member 4/5/6/31 [K05863]
- slc25a4 (139225770): solute carrier family 25 (mitochondrial adenine nucleotide translocator), member 4/5/6/31 [K05863]
- 139203005: calcium/calmodulin-dependent protein kinase IV [K05869; EC 2.7.11.17]
- ptk2bb (139217532): focal adhesion kinase 2 [K05871; EC 2.7.10.2]
- 139223753: focal adhesion kinase 2 [K05871; EC 2.7.10.2]
- 139210912: serine/threonine-protein phosphatase 2B regulatory subunit [K06268]
- ppp3r1b (139223733): serine/threonine-protein phosphatase 2B regulatory subunit [K06268]
- phkb (139202381): phosphorylase kinase alpha/beta subunit [K07190]
- phka2 (139202540): phosphorylase kinase alpha/beta subunit [K07190]
- phka1a (139222600): phosphorylase kinase alpha/beta subunit [K07190]
- adcy2a (139204809): adenylate cyclase 2 [K08042; EC 4.6.1.1]
- adcy2b (139215293): adenylate cyclase 2 [K08042; EC 4.6.1.1]
- adcy3a (139205871): adenylate cyclase 3 [K08043; EC 4.6.1.1]
- 139217957: adenylate cyclase 3 [K08043; EC 4.6.1.1]
- adcy7 (139204767): adenylate cyclase 7 [K08047; EC 4.6.1.1]
- adcy8 (139213831): adenylate cyclase 8 [K08048; EC 4.6.1.1]
- 139217467: adenylate cyclase 8 [K08048; EC 4.6.1.1]
- 139216226: adenylate cyclase 9 [K08049; EC 4.6.1.1]
- adcy9a (139223142): adenylate cyclase 9 [K08049; EC 4.6.1.1]
- camk1db (139201365): calcium/calmodulin-dependent protein kinase I [K08794; EC 2.7.11.17]
- 139209785: calcium/calmodulin-dependent protein kinase I [K08794; EC 2.7.11.17]
- camk1gb (139209826): calcium/calmodulin-dependent protein kinase I [K08794; EC 2.7.11.17]
- camk1a (139213957): calcium/calmodulin-dependent protein kinase I [K08794; EC 2.7.11.17]
- camk1b (139220117): calcium/calmodulin-dependent protein kinase I [K08794; EC 2.7.11.17]
- camk1da (139221817): calcium/calmodulin-dependent protein kinase I [K08794; EC 2.7.11.17]
- ppifa (139210932): peptidyl-prolyl isomerase F (cyclophilin D) [K09565; EC 5.2.1.8]
- 139220413: peptidyl-prolyl isomerase F (cyclophilin D) [K09565; EC 5.2.1.8]
- 139209182: troponin C, skeletal muscle [K12042]
- tnnc2.2 (139209519): troponin C, skeletal muscle [K12042]
- nos1 (139203395): nitric-oxide synthase, brain [K13240; EC 1.14.13.39]
- pde1cb (139213941): calcium/calmodulin-dependent 3',5'-cyclic nucleotide phosphodiesterase [K13755; EC 3.1.4.17]
- 139215428: calcium/calmodulin-dependent 3',5'-cyclic nucleotide phosphodiesterase [K13755; EC 3.1.4.17]
- pde1ca (139221379): calcium/calmodulin-dependent 3',5'-cyclic nucleotide phosphodiesterase [K13755; EC 3.1.4.17]
- tpcn2 (139203735): two pore calcium channel protein 2 [K14077]
- vdac2 (139210588): voltage-dependent anion channel protein 2 [K15040]
- 139219773: voltage-dependent anion channel protein 2 [K15040]
- vdac3 (139203434): voltage-dependent anion channel protein 3 [K15041]
- 139218727: voltage-dependent anion channel protein 3 [K15041]
- 139204066: calcium release-activated calcium channel protein 1 [K16056]
- orai1b (139218919): calcium release-activated calcium channel protein 1 [K16056]
- orai2 (139213084): calcium release-activated calcium channel protein 2 [K16057]
- stim1a (139199670): stromal interaction molecule 1 [K16059]
- 139212819: stromal interaction molecule 1 [K16059]
- tpcn1 (139203459): two pore calcium channel protein 1 [K16896]
- nfatc2a (139210012): nuclear factor of activated T-cells, cytoplasmic 2 [K17332]
- 139219116: nuclear factor of activated T-cells, cytoplasmic 2 [K17332]
- nfatc3b (139201013): nuclear factor of activated T-cells, cytoplasmic 3 [K17333]
- nfatc3a (139201202): nuclear factor of activated T-cells, cytoplasmic 3 [K17333]
- nfatc4 (139214074): nuclear factor of activated T-cells, cytoplasmic 4 [K17334]
- pdgfba (139198691): platelet-derived growth factor subunit B [K17386]
- 139198985: stromal interaction molecule 2 [K18196]
- stim2b (139222799): stromal interaction molecule 2 [K18196]
- fgf1a (139207383): fibroblast growth factor 1 [K18496]
- 139212953: fibroblast growth factor 1 [K18496]
- prkcg (139204736): classical protein kinase C gamma type [K19663; EC 2.7.11.13]
- mcu (139211028): calcium uniporter protein, mitochondrial [K20858]
- 139201931: fibroblast growth factor 23 [K22428]
- fgf23 (139222193): fibroblast growth factor 23 [K22428]
- 139200402: sarcolipin [K22642]
- mst1 (139212044): hepatocyte growth factor-like protein [K23441]
